MapMan bin: External stimuli response > drought > stomatal closure signalling > calcium sensor (CAS)
Species: Helianthus annuus
Database: MapMan bin assignment (PLAZA 5.0)
Identifier: 26.5.1.2
Parent bin: External stimuli response > drought > stomatal closure signalling

Genes assigned to this bin (1):
- HanXRQChr16g0502021
